Riboflavin metabolism - Geomonas diazotrophica
KEGG pathway gnt00740
Organism: Geomonas diazotrophica (Prokaryotes > Bacteria > Thermodesulfobacteriota > Geomonas)
Derived from the reference map by orthology, which does not show that the pathway is active here.
Class: Metabolism > Metabolism of cofactors and vitamins

## Riboflavin biosynthesis, plants and bacteria, GTP => riboflavin/FMN/FAD (module M00125, partly present)
1) GTP => 2,5-Diamino-6-(5-phospho-D-ribosylamino)pyrimidin-4(3H)-one. GTP + 4 H2O <=> Formate + 2,5-Diamino-6-(5-phospho-D-ribosylamino)pyrimidin-4(3H)-one + 2 Orthophosphate (R00425, EC 3.5.4.25). Catalysed by 3,4-dihydroxy 2-butanone 4-phosphate synthase / GTP cyclohydrolase II: KP003_05180.
2) 2,5-Diamino-6-(5-phospho-D-ribosylamino)pyrimidin-4(3H)-one => 5-Amino-6-(5'-phosphoribosylamino)uracil. 2,5-Diamino-6-(5-phospho-D-ribosylamino)pyrimidin-4(3H)-one + H2O <=> 5-Amino-6-(5'-phosphoribosylamino)uracil + Ammonia (R03459, EC 3.5.4.26). Catalysed by diaminohydroxyphosphoribosylaminopyrimidine deaminase / 5-amino-6-(5-phosphoribosylamino)uracil reductase: ribD (KP003_05170).
3) 5-Amino-6-(5'-phosphoribosylamino)uracil => 5-Amino-6-(5'-phospho-D-ribitylamino)uracil. 5-Amino-6-(5'-phospho-D-ribitylamino)uracil + NADP+ <=> 5-Amino-6-(5'-phosphoribosylamino)uracil + NADPH + H+ (R03458, EC 1.1.1.193). Catalysed by diaminohydroxyphosphoribosylaminopyrimidine deaminase / 5-amino-6-(5-phosphoribosylamino)uracil reductase: ribD.
4) 5-Amino-6-(5'-phospho-D-ribitylamino)uracil => 5-Amino-6-(1-D-ribitylamino)uracil. Reaction R07280. No gene is listed for this step.
5) New starting compound: D-Ribulose 5-phosphate => L-3,4-Dihydroxybutan-2-one 4-phosphate. D-Ribulose 5-phosphate <=> L-3,4-Dihydroxybutan-2-one 4-phosphate + Formate (R07281, EC 4.1.99.12). Catalysed by 3,4-dihydroxy 2-butanone 4-phosphate synthase / GTP cyclohydrolase II: KP003_05180.
6) 5-Amino-6-(1-D-ribitylamino)uracil + L-3,4-Dihydroxybutan-2-one 4-phosphate => 6,7-Dimethyl-8-(D-ribityl)lumazine. 5-Amino-6-(1-D-ribitylamino)uracil + L-3,4-Dihydroxybutan-2-one 4-phosphate <=> 6,7-Dimethyl-8-(D-ribityl)lumazine + 2 H2O + Orthophosphate (R04457, EC 2.5.1.78). Catalysed by 6,7-dimethyl-8-ribityllumazine synthase: ribE (KP003_05185).
7) 6,7-Dimethyl-8-(D-ribityl)lumazine => Riboflavin. 2 6,7-Dimethyl-8-(D-ribityl)lumazine <=> Riboflavin + 5-Amino-6-(1-D-ribitylamino)uracil (R00066, EC 2.5.1.9). Catalysed by riboflavin synthase: KP003_05175.
8) Riboflavin => FMN. ATP + Riboflavin <=> ADP + FMN (R00549, EC 2.7.1.26). Catalysed by riboflavin kinase / FMN adenylyltransferase: KP003_07205.
9) FMN => FAD. ATP + FMN <=> Diphosphate + FAD (R00161, EC 2.7.7.2). Catalysed by riboflavin kinase / FMN adenylyltransferase: KP003_07205.

## Further reactions
  Dimethylallyl phosphate + Reduced FMN => Prenylated FMNH2. Dimethylallyl phosphate + Reduced FMN <=> Prenylated FMNH2 + Orthophosphate (R11225, EC 2.5.1.129). Catalysed by flavin prenyltransferase: KP003_21015.
  Dimethylallyl diphosphate => Dimethylallyl phosphate. Dimethylallyl diphosphate + H2O <=> Dimethylallyl phosphate + Orthophosphate (R12896, EC 3.6.1.-). Catalysed by ADP-ribose diphosphatase: KP003_17145.
